One subsystem of AGORA2 Eubacterium cellulosolvens 6, a genome-scale metabolic model of Eubacterium cellulosolvens 6, version 2.01: 6 reactions and 5 genes.

1. D-Fructose 1-Phosphate D-Glyceraldehyde-3-Phosphate-Lyase, EC 4.1.2.13
   D-Fructose 1-phosphate <-> Dihydroxyacetone phosphate + D-Glyceraldehyde  (cytosol)
   Genes: g.2673.peg.708

2. Triokinase, EC 2.7.1.28
   ATP + D-Glyceraldehyde -> ADP + Glyceraldehyde 3-phosphate + H+  (cytosol)
   Genes: g.2673.peg.2114

3. Alpha-galactosidase (EC 3.2.1.22)
   H2O + mannotriose (beta-1,4) <-> D-Galactose + Melibiose  (cytosol)
   Genes: g.2673.peg.2408

4. Phosphomannomutase, EC 5.4.2.8
   D-Mannose 1-phosphate <-> D-Mannose 6-phosphate  (cytosol)
   Genes: g.2673.peg.143

5. xylose isomerase, EC 5.3.1.5
   D-glucose <-> D-Fructose  (cytosol)
   Genes: g.2673.peg.2618

6. Hexokinase (D-Fructose:ATP), EC 2.7.1.1, 2.7.1.4
   ATP + D-Fructose -> ADP + D-Fructose 6-phosphate + H+  (cytosol)

Genes: g.2673.peg.708, g.2673.peg.2408, g.2673.peg.143, g.2673.peg.2114, g.2673.peg.2618

Subsystem: Fructose and mannose metabolism